A KEGG organism pathway
Organism: Paenibacillus lutimineralis (Prokaryotes > Bacteria > Bacilli > Paenibacillus)
Genes are placed on KEGG's reference pathway by orthology. The organism may not use every step.

Reactions:
* 2-Phosphoglycolate => Glycolate. 2-Phosphoglycolate + H2O <=> Glycolate + Orthophosphate (R01334, EC 3.1.3.18). Catalysed by phosphoglycolate phosphatase: EI981_22360.
* Glycolate + Oxygen <=> Glyoxylate + Hydrogen peroxide (R00475, EC 1.1.3.15). Catalysed by glycolate dehydrogenase FAD-linked subunit: EI981_04905; glycolate dehydrogenase iron-sulfur subunit: EI981_04910.
* Hydrogen peroxide => Oxygen. 2 Hydrogen peroxide <=> Oxygen + 2 H2O (R00009, EC 1.11.1.6). Catalysed by catalase: EI981_12970, EI981_27020.
* Glyoxylate + L-Glutamate => 2-Oxoglutarate + Glycine. Glycine + 2-Oxoglutarate <=> Glyoxylate + L-Glutamate (R00372, EC 2.6.1.44, 2.6.1.-). Catalysed by alanine-glyoxylate transaminase / (R)-3-amino-2-methylpropionate-pyruvate transaminase: EI981_03285; 2-aminoadipate transaminase: EI981_15185, EI981_20830.
* Glyoxylate => Glycine. L-Alanine + Glyoxylate <=> Pyruvate + Glycine (R00369, EC 2.6.1.44, 2.6.1.-). Catalysed by alanine-glyoxylate transaminase / (R)-3-amino-2-methylpropionate-pyruvate transaminase: EI981_03285; 2-aminoadipate transaminase: EI981_15185, EI981_20830.
* Glycine => L-Serine. 5,10-Methylenetetrahydrofolate + Glycine + H2O <=> Tetrahydrofolate + L-Serine (R00945, EC 2.1.2.1). Catalysed by glycine hydroxymethyltransferase: EI981_15595, EI981_19170, EI981_26640.
* Hydroxypyruvate => D-Glycerate. D-Glycerate + NAD+ <=> Hydroxypyruvate + NADH + H+ (R01388, EC 1.1.1.29, 1.1.1.81). Catalysed by glycerate dehydrogenase: EI981_21730; glyoxylate/hydroxypyruvate/2-ketogluconate reductase: EI981_21435.
* Hydroxypyruvate => D-Glycerate. D-Glycerate + NADP+ <=> Hydroxypyruvate + NADPH + H+ (R01392, EC 1.1.1.79, 1.1.1.81). Catalysed by glyoxylate/hydroxypyruvate/2-ketogluconate reductase: EI981_21435.
* Glycine => Ammonia. Glycine + Tetrahydrofolate + NAD+ <=> 5,10-Methylenetetrahydrofolate + Ammonia + CO2 + NADH + H+ (R01221, EC 1.4.1.27). Catalysed by dihydrolipoyl dehydrogenase: lpdA (EI981_09965), lpdA (EI981_11420), lpdA (EI981_12330), lpdA (EI981_18945).
* Acetyl-CoA + Oxaloacetate <=> Citrate. Citrate + CoA <=> Acetyl-CoA + H2O + Oxaloacetate (R00351, EC 2.3.3.5). Catalysed by 2-methylcitrate synthase: EI981_19925.
* Citrate <=> cis-Aconitate. Citrate <=> cis-Aconitate + H2O (R01325, EC 4.2.1.3). Catalysed by aconitate hydratase A / 2-methylisocitrate dehydratase: acnA (EI981_03725).
* cis-Aconitate <=> Isocitrate. Isocitrate <=> cis-Aconitate + H2O (R01900, EC 4.2.1.3). Catalysed by aconitate hydratase A / 2-methylisocitrate dehydratase: acnA.
* Oxalate => Formate. Oxalate <=> Formate + CO2 (R00522, EC 4.1.1.2). Catalysed by oxalate decarboxylase: EI981_06815.
* Glycolate <=> Glyoxylate. Glycolate + NADP+ <=> Glyoxylate + NADPH + H+ (R00465, EC 1.1.1.79). Catalysed by glyoxylate/hydroxypyruvate/2-ketogluconate reductase: EI981_21435.
* Glycolate => Glyoxylate. Glycolate + Acceptor <=> Glyoxylate + Reduced acceptor (R00476, EC 1.1.99.14). Catalysed by glycolate dehydrogenase FAD-linked subunit: EI981_04905; glycolate dehydrogenase iron-sulfur subunit: EI981_04910.
* Glycolate <=> Glyoxylate. Glycolate + NAD+ <=> Glyoxylate + NADH + H+ (R00717, EC 1.1.1.29). Catalysed by glycerate dehydrogenase: EI981_21730.
* L-Glutamate => L-Glutamine. ATP + L-Glutamate + Ammonia <=> ADP + Orthophosphate + L-Glutamine (R00253, EC 6.3.1.2). Catalysed by glutamine synthetase: glnA (EI981_11235), glnA (EI981_20875).
* D-Glycerate => 2-Phospho-D-glycerate. D-Glycerate + ATP <=> 2-Phospho-D-glycerate + ADP (R08572, EC 2.7.1.165). Catalysed by glycerate 2-kinase: EI981_07215.
* Acetate => Acetyl-CoA. ATP + Acetate + CoA <=> AMP + Diphosphate + Acetyl-CoA (R00235, EC 6.2.1.1). Catalysed by acetyl-CoA synthetase: acsA (EI981_09145).
* 4-Hydroxy-2-oxoglutarate <=> Pyruvate + Glyoxylate (R00470, EC 4.1.3.42). Catalysed by 2-dehydro-3-deoxyphosphogluconate aldolase / (4S)-4-hydroxy-2-oxoglutarate aldolase: eda (EI981_07935), EI981_18745.
* N-Formylderivatives => Formate. 10-Formyltetrahydrofolate + H2O <=> Formate + Tetrahydrofolate (R00944, EC 3.5.1.10). Catalysed by formyltetrahydrofolate deformylase: purU (EI981_21855).

Compounds on the reference map, across all species:
Oxygen; CO2; Ammonia; Pyruvate; Acetyl-CoA; L-Glutamate; 2-Oxoglutarate; Hydrogen peroxide; Acetate; Oxaloacetate; Glycine; Succinate; Glyoxylate; L-Aspartate; Formate; L-Glutamine; L-Serine; Succinyl-CoA; Propanoyl-CoA; Glycerone phosphate; Butanoyl-CoA; (S)-Malate; Citrate; Glycolate; Hydroxypyruvate; 3-Phospho-D-glycerate; Oxalate; D-Glycerate; Glycolaldehyde; Isocitrate; Oxalyl-CoA; Acetoacetyl-CoA; cis-Aconitate; meso-Tartaric acid; 2-Phospho-D-glycerate; (S)-Methylmalonyl-CoA; Formyl-CoA; Crotonoyl-CoA; Pentanoyl-CoA; (R,R)-Tartaric acid; Dihydroxyfumarate; 2-Phosphoglycolate; 4-Hydroxy-2-oxoglutarate; 2-Hydroxy-3-oxopropanoate; D-Ribulose 1,5-bisphosphate; (R)-Methylmalonyl-CoA; Ethylene glycol; Mesaconate; 3-Ethylmalate; 3-Oxalomalate; 3-Propylmalate; Formyl phosphate; 2-Hydroxy-3-oxoadipate; 2-Hydroxy-3-oxosuccinate; trans-2,3-Epoxysuccinate; (R)-3-Hydroxybutanoyl-CoA; L-threo-3-Methylaspartate; L-Malyl-CoA; Iminoaspartate; L-erythro-3-Methylmalyl-CoA; 2-Methylfumaryl-CoA; N-Formylderivatives; (2S)-Ethylmalonyl-CoA; (2S)-Methylsuccinyl-CoA; D-erythro-3-Hydroxyaspartate; (2R)-Ethylmalonyl-CoA; D-Ribulose 1-phosphate

This pathway is Glyoxylate and dicarboxylate metabolism - Paenibacillus lutimineralis.
KEGG pathway plut00630
Class: Metabolism > Carbohydrate metabolism

Related pathways:
* Glycolysis / Gluconeogenesis; Citrate cycle (TCA cycle); Pentose phosphate pathway; Ascorbate and aldarate metabolism; Fatty acid degradation; Purine metabolism; Alanine, aspartate and glutamate metabolism; Glycine, serine and threonine metabolism; Cysteine and methionine metabolism; Pyruvate metabolism; Carbon fixation by Calvin cycle; Vitamin B6 metabolism; Nitrogen metabolism
